EMBL GEMs Bacillus mesonae FJAT 13985, a genome-scale metabolic model of Bacillus mesonae FJAT 13985: subsystems with one or two reactions
The model file names no subsystems; reactions are grouped by the subsystem or pathway that their identifiers have in BiGG, VMH, KEGG or MetaCyc, so a group may be only a fragment of its pathway.

- ATP + 2 H+ + 2-Dehydro-D-gluconate → ADP + 6-Phospho-2-dehydro-D-gluconate in the cytosol. Dehydrogluconokinase (EC 2.7.1.13), no gene assigned.
- NADPH + 6-Phospho-2-dehydro-D-gluconate ⇌ 6-Phospho-D-gluconate + 2 H+ + NADP+ in the cytosol. Phosphogluconate 2 dehydrogenase (EC 1.1.1.43), encoded by WP_066398988.1.
Subsystem: Glycolysis

- 2-Oxoglutarate + H+ + Isochorismate → 2-Succinyl-6-hydroxy-2,4-cyclohexadiene-1-carboxylate + CO2 + Pyruvate in the cytosol. 2 succinyl 6 hydroxy 2 4 cyclohexadiene 1 carboxylate synthase (EC 2.2.1.9, 2.5.1.64, 4.1.1.71), encoded by WP_066386244.1.
Subsystem: Ubiquinone and other terpenoid-quinone biosynthesis

- CoA + 3-Oxoadipyl-CoA → Acetyl-CoA + Succinyl-CoA in the cytosol. 3-oxoadipyl-CoA thiolase (EC 2.3.1.174), encoded by WP_066385212.1 or WP_066385704.1.
Subsystem: Benzoate degradation

- Acyl carrier protein + H2O → Apoprotein + H+ + Pantetheine 4'-phosphate in the cytosol. [acyl-carrier-protein] phosphodiesterase (EC 3.1.4.14), encoded by WP_066386939.1 or WP_066388196.1.
Subsystem: Vitamins & Cofactor Biosynthesis

- CoA + H2O → 2 H+ + Pantetheine 4'-phosphate + Adenosine 3',5'-bisphosphate in the cytosol. Acyl Carrier Protein Synthase (EC 3.6.1.-), encoded by WP_066384306.1.
- D-4'-Phosphopantothenate + CTP + L-Cysteine → N-((R)-4-Phosphopantothenoyl)-L-cysteine + CDP + H+ + Phosphate in the cytosol. Phosphopantothenate-cysteine ligase (EC 6.3.2.5), encoded by WP_066395904.1.
Subsystem: Vitamins and Cofactor Biosynthesis

- ATP + CoA + Propionate (n-C3:0) → AMP + Propanoyl-CoA + Diphosphate in the cytosol. Acetyl-CoA synthase (propionate) (EC 6.2.1.17), encoded by WP_066386089.1 or WP_066397528.1.
- ATP + Bicarbonate + Propanoyl-CoA → ADP + H+ + (S)-Methylmalonyl-CoA + Phosphate in the cytosol. Propionyl-CoA carboxylase (EC 6.4.1.3), encoded by WP_066385244.1 or WP_066395678.1 or (WP_066385244.1 and WP_066395677.1).
Subsystem: Propanoate metabolism

- CoA + NAD+ + R Acetoin → Acetaldehyde + Acetyl-CoA + H+ + NADH in the cytosol. Acetoin dehydrogenase, encoded by WP_066386093.1 and WP_066386095.1 and WP_066386097.1.
Subsystem: Alternate Carbon, Butanediol Metabolism

- 5-amino-1-(5-phospho-D-ribosyl)imidazole + ATP + CO2 + H2O → 5-amino-1-(5-phospho-D-ribosyl)imidazole-4-carboxylate + ADP + 2 H+ + Phosphate in the cytosol. Phosphoribosylaminoimidazole carboxylase  ATP dependent, encoded by WP_066390884.1 and WP_066400974.1.
Subsystem: Purine metabolism (De novo)

- 2-Oxoglutarate + D-Alanine ⇌ D-Glutamate + Pyruvate in the cytosol. D-alanine transaminase (EC 2.6.1.21), encoded by WP_066386136.1.
Subsystem: Stickland Reaction

- Formaldehyde + H2O + NAD+ → Formate + 2 H+ + NADH in the cytosol. Aldehyde dehydrogenase  formaldehyde  NAD (EC 1.2.1.46), encoded by WP_066399125.1.
Subsystem: Redox Metabolism

- Chorismate + Ammonium → Anthranilate + H+ + H2O + Pyruvate in the cytosol. Anthranilate synthase 2 (EC 4.1.3.27), encoded by WP_066384492.1 and WP_066384502.1.
Subsystem: Phenylalanine, tyrosine and tryptophan biosynthesis

- Adenosine 5'-phosphosulfate + Reduced thioredoxin → AMP + 2 H+ + Sulfite + Oxidized thioredoxin in the cytosol. Adenosine 5'-phosphosulfate reductase; (EC 1.8.4.10), encoded by WP_066397592.1.
- 2 Reduced glutathione + Thiosulfate ⇌ Oxidized glutathione + Hydrogen sulfide + Sulfite in the cytosol. Thiosulfate Reductase (EC 2.8.1.3), no gene assigned.
Subsystem: Sulfur metabolism

- Ornithine [cytosol] + L-Arginine [extracellular space] ⇌ L-Arginine [cytosol] + Ornithine [extracellular space]. Arginine/ornithine antiporter, encoded by WP_066387125.1.
Subsystem: ARG transport

- Betaine aldehyde + H2O + NAD+ → Glycine betaine + 2 H+ + NADH in the cytosol. Betaine-aldehyde dehydrogenase (EC 1.2.1.8), encoded by WP_066383098.1 or WP_066400852.1.
- Glycine + H+ + Lipoylprotein → CO2 + S Aminomethyldihydrolipoylprotein in the cytosol. Glycine-cleavage complex (EC 1.4.4.2), encoded by WP_066385410.1 and WP_066385412.1.
Subsystem: Glycine, serine and threonine metabolism

- Betaine aldehyde + H2O + NADP+ → Glycine betaine + 2 H+ + NADPH in the cytosol. Betaine-aldehyde dehydrogenase (EC 1.2.1.8), encoded by WP_066383098.1 or WP_066400852.1.
Subsystem: Alternate Carbon and Nitrogen source, Amines and Polyamines Metabolism

- H2O + NAD+ + Benzaldehyde → 2 H+ + NADH + Benzoate in the cytosol. Benzaldehyde dehydrogenase (EC 1.2.1.29), encoded by WP_066389010.1.
- H2O + NAD+ + 4-Hydroxybenzaldehyde → 4-Hydroxybenzoate + 2 H+ + NADH in the cytosol. VNDH 2 (EC 1.2.1.64), encoded by WP_066389010.1.
Subsystem: Aromatic Compound degradation

- O2 + Catechol → 2-Hydroxymuconate semialdehyde in the cytosol. Catechol 2 3 dioxygenase (EC 1.13.11.2), encoded by WP_066396389.1.
- H2O + 2-Hydroxymuconate semialdehyde → Formate + 2 H+ + 2-Oxopent-4-enoate in the cytosol. 2 hydroxymuconic semi aldehyde (EC 3.7.1.9), encoded by WP_066386243.1.
Subsystem: Aromatic Compounds Degradation, Toluene Pathway

- Phosphate + Cellobiose ⇌ D-Glucose 1-phosphate + D-Glucose in the cytosol. Cellobiose phosphorylase (EC 2.4.1.20), no gene assigned.
- 124 H2O + Celluose (n=500 repeating units, beta-1,4 glc) → 125 Cellulose (n=4 repeating units) in the extracellular space. Endoglucanase (beta-1,4 glc) (extracellular), encoded by WP_066394304.1.
Subsystem: Cellulose Metabolism

- Choline + NAD+ → Betaine aldehyde + H+ + NADH in the cytosol. Choline dehydrogenase (EC 1.1.1.1), encoded by WP_066383682.1.
- D-Alanine + H2O + O2 → Hydrogen peroxide + Ammonium + Pyruvate in the cytosol. D amino acid oxidase (EC 1.4.3.3), encoded by WP_066383567.1.
Subsystem: Other Amino Acid Metabolism

- Dihydroneopterin → Glycolaldehyde + 2 Amino 4 hydroxy 6 hydroxymethyl 7 8 dihydropteridine in the cytosol. Dihydroneopterin aldolase, encoded by WP_066390017.1.
- 4-Aminobenzoate + 2 Amino 4 hydroxy 6 hydroxymethyl 7 8 dihydropteridine → Dihydropteroate + H2O in the cytosol. Dihydropteroate synthase, encoded by WP_066390015.1.
Subsystem: Folate biosynthesis

- FADH2 + Menaquinone 8 → FAD + Menaquinol 8 in the cytosol. Menaquinone:FAD oxidoreductase, encoded by (WP_066389587.1 and WP_066395345.1 and WP_066396775.1) or (WP_066389587.1 and WP_066396775.1 and WP_066396778.1).
- FADH2 + 2 NAD+ + Ferredoxin (reduced form 4:2) ⇌ FAD + 2 NADH + Ferredoxin (oxidized form 4:2) in the cytosol. NAD:FAD oxidoreductase, encoded by (WP_066395345.1 and WP_066396775.1) or (WP_066396775.1 and WP_066396778.1).
Subsystem: Energy Metabolism

- ATP + 9 CoA + 8 FAD + 8 H2O + 8 NAD+ + Octadecanoate (n-C18:0) → 9 Acetyl-CoA + AMP + 8 FADH2 + 8 H+ + 8 NADH + Diphosphate in the cytosol. Fatty acid oxidation (octadecanoate), no gene assigned.
Subsystem: Fatty Acid Metabolism

- D-Fructose 1-phosphate ⇌ Dihydroxyacetone phosphate + D-Glyceraldehyde in the cytosol. D Fructose 1 phosphate D glyceraldehyde 3 phosphate lyase (EC 4.1.2.13), encoded by WP_066388746.1 or WP_066389558.1.
- NAD+ + D-Sorbitol → D-Fructose + H+ + NADH in the cytosol. D sorbitol dehydrogenase  D fructose producing (EC 1.1.1.15), no gene assigned.
Subsystem: Fructose and mannose metabolism

- Formate + NAD+ → CO2 + NADH in the cytosol. Formate dehydrogenase (EC 1.2.1.2), encoded by (WP_066383478.1 and WP_066389901.1) or (WP_066383478.1 and WP_066401261.1).
Subsystem: Methane metabolism

- CO2 + H+ + Ferredoxin (reduced form 4:2) → Formate + Ferredoxin (oxidized form 4:2) in the cytosol. Formate Dehydrogenase(Ferredoxin dependent), encoded by WP_066384364.1.
Subsystem: Wood Ljungadhl Pathway

- NADP+ + Reduced ferredoxin ⇌ H+ + NADPH + Oxidized ferredoxin in the cytosol. FRDO (EC 1.18.1.2), no gene assigned.
Subsystem: Respiratory chain

- 5,6,7,8-Tetrahydrofolate + S Aminomethyldihydrolipoylprotein → 5,10-Methylenetetrahydrofolate + Ammonium + Dihydrolipolprotein in the cytosol. Glycine cleavage complex (EC 2.1.2.10), encoded by WP_066385414.1.
Subsystem: One carbon pool by folate

- (R)-S-Lactoylglutathione ⇌ Reduced glutathione + Methylglyoxal in the cytosol. Glyoxalase I; Ni-dependent (EC 4.4.1.5), encoded by WP_066399289.1.
Subsystem: Calvin cycle/Pentose phosphate pathway

- 2 Reduced glutathione + Hydrogen peroxide → Oxidized glutathione + 2 H2O in the cytosol. Glutathione peridoxase (EC 1.11.1.9), encoded by WP_066385366.1 or WP_066391203.1.
Subsystem: Glutathione metabolism

- 2-Hydroxyhepta-2-4-dienedioate ⇌ 2-Oxohept-3-ene-1,7-dioate in the cytosol. 2-hydroxyhepta-2,4-diene-1,7-dioate isomerase, encoded by WP_066396424.1 or WP_066396428.1.
Subsystem: Tyrosine metabolism

- Acetyl-CoA + 20 H+ + 7 Malonyl-CoA + 14 NADPH → 7 CO2 + 8 CoA + 6 H2O + Hexadecanoate (n-C16:0) + 14 NADP+ in the cytosol. B-ketoacyl synthetase (palmitate, n-C16:0) (EC 2.3.1.85), encoded by WP_066390266.1 and WP_066394075.1 and WP_066394995.1 and WP_066395998.1 and WP_066396000.1 and WP_066397678.1.
Subsystem: Fatty acid elongation

- Potassium [cytosol] + H+ [extracellular space] → H+ [cytosol] + Potassium [extracellular space]. Potassium transport out via proton antiport, encoded by WP_066392883.1 or WP_066392885.1 or WP_066392890.1 or WP_066392906.1 or WP_066392908.1.
Subsystem: Channel-type facilitator

- D-Glucose 6-phosphate → 1D-myo-Inositol 1-phosphate in the cytosol. Myo Inositol 1 phosphate synthase (EC 5.5.1.4), encoded by WP_066389014.1.
Subsystem: Inositol phosphate metabolism

- CoA + NAD+ + Propanal ⇌ H+ + NADH + Propanoyl-CoA in the cytosol. Methylmalonate-semialdehyde dehydrogenase (propanol) (EC 1.2.1.87), encoded by WP_066399142.1.
Subsystem: 1 2 Propanediol Catabolism

- CoA + Malonate semialdehyde + NAD+ → Acetyl-CoA + CO2 + NADH in the cytosol. Methylmalonate-semialdehyde dehydrogenase (malonic semialdehyde) (EC 1.2.1.27), encoded by WP_066399142.1.
Subsystem: Inositol Metabolism

- H+ + Nicotinate + 5-Phospho-alpha-D-ribose 1-diphosphate → Nicotinate D-ribonucleotide + Diphosphate in the cytosol. NAPRTase (EC 2.4.2.11), encoded by WP_066391025.1.
Subsystem: Nicotinate and nicotinamide metabolism

- ATP + H2O → ADP + H+ + Phosphate in the cytosol. Nucleoside-triphosphatase (ATP) (EC 3.6.4.9), encoded by WP_066385635.1 or WP_066390002.1 or WP_066395943.1.
- ATP + H2O → ADP + H+ + Phosphate in the cytosol. ATP maintenance requirement (EC 3.6.1.15, 3.6.1.3, 3.6.1.5), spontaneous (no gene).
Subsystem: Biomass and maintenance functions

- Phenylacetic acid [extracellular space] ⇌ Phenylacetic acid [periplasm]. Phenylacetic acid transport via outer membrane porin, no gene assigned.
Subsystem: Aromatic Acid Breakdown

- 399 H2O + Pullulan (n=1200 repeat units, alpha-1,4 and alph-1,6 bounds) → 400 Maltotriose in the extracellular space. Pullulane hydrolysis by alpha-1,6 pullulanase and ?, encoded by WP_084798035.1.
Subsystem: Starch metabolism

- O2 + Pyridoxine → Hydrogen peroxide + Pyridoxal in the cytosol. Pyridoxine oxidase (EC 1.4.3.5), encoded by WP_066393877.1.
Subsystem: Vitamin B6 metabolism

- H2O + Raffinose → D-Fructose + Melibiose in the cytosol. Raffinose hydrolyzing enzyme (EC 3.2.1.26), encoded by WP_066393137.1 or WP_066397341.1.
Subsystem: Raffinose Metabolism

- ATP + D-Ribulose → ADP + H+ + D-Ribulose 5-phosphate in the cytosol. RBK Dr (EC 2.7.1.16, 2.7.1.47), encoded by WP_066386453.1.
Subsystem: Pentose and glucuronate interconversions

- ATP + H+ + Sulfate → Adenosine 5'-phosphosulfate + Diphosphate in the cytosol. Sulfate adenylyltransferase (EC 2.7.7.4), encoded by WP_066397596.1.
Subsystem: Nucleotides

- Phosphoenolpyruvate [cytosol] + D-Sorbitol [extracellular space] → Pyruvate [cytosol] + D-Sorbitol 6-phosphate [cytosol]. D-sorbitol transport via PEP:Pyr PTS, no gene assigned.
Subsystem: PEP-dependent transporter

- H+ [extracellular space] + D-Sorbitol [extracellular space] → H+ [cytosol] + D-Sorbitol [cytosol]. D sorbitol transport in via proton symport, encoded by WP_066394255.1.
Subsystem: Secondary transporters

- Pyruvate + L-Serine ⇌ L-Alanine + Hydroxypyruvate in the cytosol. Serine-pyruvate aminotransferase (EC 2.6.1.51), encoded by WP_066392993.1.
Subsystem: Alanine, aspartate and glutamate metabolism

- H+ + NADPH + Succinyl-CoA ⇌ CoA + NADP+ + Succinic semialdehyde in the cytosol. Succinyl-coA reductase (NADPH) (EC 1.2.1.76), encoded by WP_084798087.1.
Subsystem: Oxidoreduction of electron transfer metabolites

- ATP [cytosol] + H2O [cytosol] + Succinate [extracellular space] → ADP [cytosol] + H+ [cytosol] + Phosphate [cytosol] + Succinate [cytosol]. Succinate transport via ABC system, encoded by WP_066398025.1.
Subsystem: SUCC transport

- Hydrogen peroxide + Reduced thioredoxin → 2 H2O + Oxidized thioredoxin in the cytosol. Hydrogen peroxide reductase (thioredoxin) (EC 1.11.1.16), encoded by WP_066386004.1 and WP_066394136.1.
Subsystem: Cofactor and Prosthetic Group Metabolism

- H2O + Thiamin → 4-Amino-5-hydroxymethyl-2-methylpyrimidine + 4-Methyl-5-(2-hydroxyethyl)-thiazole + H+ in the cytosol. Thiaminase (EC 3.5.99.2), encoded by WP_066397485.1.
Subsystem: Thiamine metabolism

- 2-Oxoglutarate + L-Tryptophan ⇌ L-Glutamate + Indolepyruvate in the cytosol. Tryptophan transaminase (EC 2.6.1.27), encoded by WP_066383579.1 or WP_066389036.1 or WP_066390803.1 or WP_066396604.1.
Subsystem: Tryptophan metabolism

- H2O + UDP-N-acetyl-D-glucosamine → N-Acetyl-D-mannosamine + H+ + UDP in the cytosol. UDP-N-acetyl-D-glucosamine 2-epimerase (Hydrolysis) (EC 5.1.3.7), encoded by WP_066389180.1.
Subsystem: Aminosugar metabolism

- 2 H+ + H2O + Urea → CO2 + 2 Ammonium in the cytosol. Urease (EC 3.5.1.5), encoded by (WP_066384147.1 and WP_066388477.1 and WP_066388480.1) or (WP_066384547.1 and WP_066388477.1 and WP_066388480.1) or (WP_066388461.1 and WP_066388466.1 and WP_066388469.1 and WP_066388472.1 and WP_066388474.1 and WP_066388477.1 and WP_066388480.1).
Subsystem: UREA CYCLE